Pathway: Degradation of flavonoids - Streptomyces genisteinicus
KEGG pathway sgj00946
Organism: Streptomyces genisteinicus (Prokaryotes > Bacteria > Actinomycetota > Streptomyces)
Projected from a reference pathway through KEGG orthologs, so not all of it need apply to this organism.
Class: Metabolism > Biosynthesis of other secondary metabolites

Reactions
Daidzin => Daidzein. Daidzin + H2O <=> Daidzein + beta-D-Glucose (R13051, EC 3.2.1.21). Catalysed by beta-glucosidase: IAG43_22820, IAG43_28810, IAG43_32735; beta-glucosidase: IAG43_25165, IAG43_26165, IAG43_28275, IAG43_31740, IAG43_02780.
Genistin => Genistein. Genistin + H2O <=> Genistein + beta-D-Glucose (R13052, EC 3.2.1.21). Catalysed by beta-glucosidase: IAG43_22820, IAG43_28810, IAG43_32735; beta-glucosidase: IAG43_25165, IAG43_26165, IAG43_28275, IAG43_31740, IAG43_02780.
Isoquercitrin => Quercetin. Isoquercitrin + H2O <=> Quercetin + beta-D-Glucose (R13065, EC 3.2.1.21). Catalysed by beta-glucosidase: IAG43_22820, IAG43_28810, IAG43_32735; beta-glucosidase: IAG43_25165, IAG43_26165, IAG43_28275, IAG43_31740, IAG43_02780.
Naringenin 7-O-beta-D-glucoside => Naringenin. Naringenin 7-O-beta-D-glucoside + H2O <=> Naringenin + beta-D-Glucose (R13081, EC 3.2.1.21). Catalysed by beta-glucosidase: IAG43_22820, IAG43_28810, IAG43_32735; beta-glucosidase: IAG43_25165, IAG43_26165, IAG43_28275, IAG43_31740, IAG43_02780.
